alpha-Linolenic acid metabolism - Radiobacillus deserti
KEGG pathway aqt00592
Organism: Radiobacillus deserti (Prokaryotes > Bacteria > Bacilli > Radiobacillus)
Genes are placed on KEGG's reference pathway by orthology. The organism may not use every step.
Class: Metabolism > Lipid metabolism

## Reactions
  3-Oxo-OPC8-CoA => OPC6-CoA. OPC6-CoA + Acetyl-CoA <=> CoA + 3-Oxo-OPC8-CoA (R07891, EC 2.3.1.16). Catalysed by acetyl-CoA acyltransferase: FN924_18000.
  3-Oxo-OPC6-CoA => OPC4-CoA. OPC4-CoA + Acetyl-CoA <=> CoA + 3-Oxo-OPC6-CoA (R07895, EC 2.3.1.16). Catalysed by acetyl-CoA acyltransferase: FN924_18000.
  3-Oxo-OPC4-CoA => (+)-7-Isojasmonic acid CoA. (+)-7-Isojasmonic acid CoA + Acetyl-CoA <=> CoA + 3-Oxo-OPC4-CoA (R07899, EC 2.3.1.16). Catalysed by acetyl-CoA acyltransferase: FN924_18000.
